Organism: Streptosporangium minutum. Proteins placed by automatic annotation (unreviewed entries).

Sub-pathway: phosphatidylethanolamine from CDP-diacylglycerol
Step 2 of 2: phosphatidylserine decarboxylase (EC 4.1.1.65). Genes: psd (CA984_21645, A0A243RIF0)
  a 1,2-diacyl-sn-glycero-3-phospho-L-serine + H(+) = a 1,2-diacyl-sn-glycero-3-phosphoethanolamine + CO2 [RHEA:20828]

Pathway: phosphatidylethanolamine biosynthesis (phospholipid metabolism) in Streptosporangium minutum.
